A KEGG organism pathway
Organism: Bythopirellula goksoeyrii (Prokaryotes > Bacteria > Planctomycetota > Bythopirellula)
Genes are placed on KEGG's reference pathway by orthology. The organism may not use every step.

## Reactions
Daidzin => Daidzein. Daidzin + H2O <=> Daidzein + beta-D-Glucose (R13051, EC 3.2.1.21). Catalysed by beta-glucosidase: bglX_1 (Pr1d_12530), bglX_2 (Pr1d_13440); beta-glucosidase: bglA_1 (Pr1d_27500).
Genistin => Genistein. Genistin + H2O <=> Genistein + beta-D-Glucose (R13052, EC 3.2.1.21). Catalysed by beta-glucosidase: bglX_1, bglX_2; beta-glucosidase: bglA_1.
Rutin => Isoquercitrin. Rutin + H2O <=> Isoquercitrin + beta-L-Rhamnose (R13063, EC 3.2.1.40). Catalysed by alpha-L-rhamnosidase: Pr1d_30620.
Isoquercitrin => Quercetin. Isoquercitrin + H2O <=> Quercetin + beta-D-Glucose (R13065, EC 3.2.1.21). Catalysed by beta-glucosidase: bglX_1, bglX_2; beta-glucosidase: bglA_1.
Naringin => Naringenin 7-O-beta-D-glucoside. Naringin + H2O <=> Naringenin 7-O-beta-D-glucoside + beta-L-Rhamnose (R13064, EC 3.2.1.40). Catalysed by alpha-L-rhamnosidase: Pr1d_30620.
Naringenin 7-O-beta-D-glucoside => Naringenin. Naringenin 7-O-beta-D-glucoside + H2O <=> Naringenin + beta-D-Glucose (R13081, EC 3.2.1.21). Catalysed by beta-glucosidase: bglX_1, bglX_2; beta-glucosidase: bglA_1.

The pathway described above: Degradation of flavonoids - Bythopirellula goksoeyrii
KEGG pathway bgok00946
Class: Metabolism > Biosynthesis of other secondary metabolites
